RNA processing > RNA modification > N6-threonylcarbamoylation > KEOPS/EKC threonylcarbamoyl-AMP synthase complex
Phyllostachys edulis, MapMan bin assignment (PLAZA 5.0)

Identifier: 16.5.2.2
Parent bin: RNA processing > RNA modification > N6-threonylcarbamoylation
Child terms with annotated genes: RNA processing > RNA modification > N6-threonylcarbamoylation > KEOPS/EKC threonylcarbamoyl-AMP synthase complex > component KAE1 (7); RNA processing > RNA modification > N6-threonylcarbamoylation > KEOPS/EKC threonylcarbamoyl-AMP synthase complex > component CGI121 (7); RNA processing > RNA modification > N6-threonylcarbamoylation > KEOPS/EKC threonylcarbamoyl-AMP synthase complex > component PCC1 (1)

RNA processing > RNA modification > N6-threonylcarbamoylation > KEOPS/EKC threonylcarbamoyl-AMP synthase complex > component KAE1 (7):
PH02Gene08199 PH02Gene27102 PH02Gene30656 PH02Gene31233 PH02Gene40101 PH02Gene48770 PH02Gene51144

RNA processing > RNA modification > N6-threonylcarbamoylation > KEOPS/EKC threonylcarbamoyl-AMP synthase complex > component CGI121 (7):
PH02Gene43910, PH02Gene26367, PH02Gene12025, PH02Gene17196, PH02Gene19028, PH02Gene30091, PH02Gene04098

RNA processing > RNA modification > N6-threonylcarbamoylation > KEOPS/EKC threonylcarbamoyl-AMP synthase complex > component PCC1 (1):
PH02Gene35733
